A KEGG organism pathway
Organism: Actinomyces viscosus (Prokaryotes > Bacteria > Actinomycetota > Actinomyces)
Genes are placed on KEGG's reference pathway by orthology. The organism may not use every step.

## Reactions
- L-Alanine <=> D-Alanine (R00401, EC 5.1.1.1). Catalysed by alanine racemase: alr (NCTC10951_02940).
- D-Alanine => D-Alanyl-D-alanine. ATP + 2 D-Alanine <=> ADP + Orthophosphate + D-Alanyl-D-alanine (R01150, EC 6.3.2.4). Catalysed by D-alanine-D-alanine ligase: ddl_2 (NCTC10951_02303), ddl_1 (NCTC10951_00399).
- D-Glutamine => D-Glutamate. D-Glutamine + H2O <=> D-Glutamate + Ammonia (R01579, EC 3.5.1.2). Catalysed by phosphoribosylformylglycinamidine synthase subunit PurQ / glutaminase: purQ (NCTC10951_01822).
- D-Glutamate => UDP-N-acetylmuramoyl-L-alanyl-D-glutamate. ATP + UDP-N-acetylmuramoyl-L-alanine + D-Glutamate <=> ADP + Orthophosphate + UDP-N-acetylmuramoyl-L-alanyl-D-glutamate (R02783, EC 6.3.2.9). Catalysed by UDP-N-acetylmuramoylalanine--D-glutamate ligase: murD_1 (NCTC10951_01083).
- L-Glutamate <=> D-Glutamate (R00260, EC 5.1.1.3). Catalysed by glutamate racemase: murI (NCTC10951_00310).
- LL-2,6-Diaminoheptanedioate <=> meso-2,6-Diaminoheptanedioate (R02735, EC 5.1.1.7). Catalysed by diaminopimelate epimerase: dapF (NCTC10951_00380).
- meso-2,6-Diaminoheptanedioate => L-Lysine. meso-2,6-Diaminoheptanedioate <=> L-Lysine + CO2 (R00451, EC 4.1.1.20). Catalysed by diaminopimelate decarboxylase: lysA (NCTC10951_01396), ldc (NCTC10951_00719).

The pathway described above: D-Amino acid metabolism - Actinomyces viscosus
KEGG pathway avc00470
Class: Metabolism > Metabolism of other amino acids
